Organism: Physcomitrella patens
Source: MossCyc enzyme list, placed on PMN pathways by enzyme name (computationally predicted pathway/genome database)

Steps:
1. protoheme + (2E,6E)-farnesyl diphosphate + H2O => ferroheme o + diphosphate (EC 2.5.1.141)
   enzyme: heme o biosynthesis, encoded by Pp3c14_19200
2. ferroheme o + H2O + an oxidized electron carrier => ferroheme i + a reduced two electron carrier
   enzyme: heme a synthase, encoded by Pp3c7_5710
3. ferroheme i + H2O + an oxidized electron carrier => hydroxyferroheme i + a reduced two electron carrier
   enzyme: heme a synthase, encoded by Pp3c7_5710
4. hydroxyferroheme i => ferroheme a + H2O (spontaneous)

Genes (2): Pp3c14_19200, Pp3c7_5710

Pathway name: heme a biosynthesis

Identifier: PWY-7856
Pathway class: Heme Biosynthesis
Linked pathways: protoheme -> heme b biosynthesis II (oxygen-independent) -> heme b biosynthesis I (aerobic)
Evidence in the reference record: experimental
